# ABC transporters - Planococcus maritimus
KEGG pathway pmat02010
Organism: Planococcus maritimus (Prokaryotes > Bacteria > Bacilli > Planococcus)
Genes are placed on KEGG's reference pathway by orthology. The organism may not use every step.
Only part of this genome's gene assignments is listed here.
Class: Environmental Information Processing > Membrane transport

Interactions and regulation (reference wiring, genes placed by orthology)
* Orthophosphate is linked to BBI11_08420 [pstB] (relation type not given).
* L-Glutamine is linked to BBI11_02825 [glnQ] (relation type not given).
* Spermidine/Putrescine is linked to the complex of BBI11_09220 [potA]/BBI11_11405 [potA] + BBI11_11410 [potB] (relation type not given).
* Fe3+ is linked to BBI11_00130 [afuC] (relation type not given).
* L-Cystine is linked to the complex of glnQ/BBI11_14160 [tcyC] + BBI11_00535 [tcyB] + BBI11_00540 [tcyA]/BBI11_14150 [tcyA] (relation type not given).
* L-Arginine/L-Lysine/L-Histidine is linked to BBI11_12155 [artR] (relation type not given).
* Betaine/Choline/L-Proline is linked to the complex of BBI11_03270 [opuA]/BBI11_04690 [opuA] + BBI11_04695 [opuBD] (relation type not given).
* Melibiose/Raffinose/Isomaltotriose is linked to BBI11_02360 [msmG] (relation type not given).
* D-Methionine is linked to BBI11_14975 [metQ] (relation type not given).
* Oligopeptide is linked to the complex of BBI11_11670 [oppD] + BBI11_11675 [oppC] (relation type not given).
* Dipeptide is linked to BBI11_13725 [dppC] (relation type not given).
* Cellobiose is linked to BBI11_00575 [cebG] (relation type not given).
* Manganese is linked to BBI11_16150 [mntA] (relation type not given).
* Zinc cation is linked to the complex of BBI11_08355 [znuC] + BBI11_07010 [znuA] (relation type not given).
* AI-2/D-Ribose/D-Xylose is linked to the complex of BBI11_14660 [rbsA] + rbsC + BBI11_03880 [rbsB]/BBI11_14650 [rbsB] (relation type not given).
* D-Rhamnose is linked to the complex of BBI11_15620 [rhaT] + BBI11_15610 [rhaQ] + BBI11_15615 [rhaP] + BBI11_15605 [rhaS] (relation type not given).
* Biotin is linked to BBI11_01670 [ecfA2] (relation type not given).

Genes
* BBI11_00130: ABC transporter [K02010; EC 7.2.2.7]
* BBI11_08420: phosphate ABC transporter ATP-binding protein [K02036; EC 7.3.2.1]
* BBI11_14975: hypothetical protein [K02073]
* BBI11_00540: amino acid ABC transporter substrate-binding protein [K02424]
* BBI11_14150: amino acid ABC transporter substrate-binding protein [K02424]
* BBI11_04695: ABC transporter permease [K05846]
* BBI11_03270: glycine/betaine ABC transporter ATP-binding protein [K05847; EC 7.6.2.9]
* BBI11_04690: glycine/betaine ABC transporter ATP-binding protein [K05847; EC 7.6.2.9]
* BBI11_14665: D-ribose pyranase [K06726; EC 5.4.99.62]
* BBI11_11840: cell division protein FtsX [K09811]
* BBI11_07010: adhesin [K09815]
* BBI11_08355: zinc ABC transporter ATP-binding protein [K09817; EC 7.2.2.20]
* BBI11_00535: amino acid ABC transporter permease [K10009]
* glnQ (BBI11_00530): glutamine ABC transporter ATP-binding protein [K10010; EC 7.4.2.1]
* BBI11_14160: ectoine/hydroxyectoine ABC transporter ATP-binding protein EhuA [K10010; EC 7.4.2.1]
* BBI11_02825: peptide ABC transporter ATP-binding protein [K10038; EC 7.4.2.1]
* BBI11_02360: ABC transporter permease [K10119]
* BBI11_00575: sugar ABC transporter permease [K10242]
* BBI11_03880: ribose transport system substrate-binding protein [K10439]
* BBI11_14650: ribose transport system substrate-binding protein [K10439]
* rbsC (BBI11_14655): ribose transport system permease protein [K10440]
* BBI11_14660: D-xylose ABC transporter ATP-binding protein [K10441; EC 7.5.2.7]
* BBI11_03875: ABC transporter permease [K10547]
* BBI11_15605: rhamnose ABC transporter substrate-binding protein [K10559]
* BBI11_15615: branched-chain amino acid ABC transporter permease [K10560]
* BBI11_15610: branched-chain amino acid ABC transporter permease [K10561]
* BBI11_15620: D-xylose ABC transporter ATP-binding protein [K10562; EC 7.5.2.-]
* BBI11_11410: spermidine/putrescine ABC transporter permease [K11071]
* BBI11_09220: ABC transporter [K11072; EC 7.6.2.11]
* BBI11_11405: spermidine/putrescine ABC transporter ATP-binding protein [K11072; EC 7.6.2.11]
* BBI11_11675: peptide ABC transporter permease [K15582]
* BBI11_11670: peptide ABC transporter ATP-binding protein [K15583]
* BBI11_13725: diguanylate cyclase [K16201]
* BBI11_01670: energy-coupling factor ABC transporter ATP-binding protein [K16787; EC 7.-.-.-]
* BBI11_02275: multidrug ABC transporter permease [K18104; EC 7.6.2.2]
* BBI11_06120: multidrug ABC transporter permease/ATP-binding protein [K18889]
* BBI11_16150: manganese transporter [K19973; EC 7.2.2.5]
* BBI11_12155: peptide ABC transporter ATP-binding protein [K23060; EC 7.4.2.1]
